Organism: Solanum lycopersicum
Source: TomatoCyc table of 20230103 (computationally predicted pathway/genome database)

Reaction steps:
1. S-adenosyl-L-methionine + H+ => S-adenosyl 3-(methylsulfanyl)propylamine + CO2 (EC 4.1.1.50)
   enzyme: S-adenosylmethionine decarboxylase, encoded by Solyc01g010050.3, Solyc01g080380.5, Solyc02g089610.2, Solyc05g010420.2, Solyc06g054460.1
2. putrescine + S-adenosyl 3-(methylsulfanyl)propylamine => H+ + spermidine + S-methyl-5'-thioadenosine (EC 2.5.1.16)
   enzyme: spermidine synthase, encoded by Solyc04g026030.3, Solyc05g005710.4, Solyc06g053520.4

Genes (8): Solyc01g010050, Solyc01g080380, Solyc02g089610, SAMDC, Solyc06g054460, Solyc04g026030, SPDSYN, Solyc06g053520

This is the pathway spermidine biosynthesis I

Identifier: BSUBPOLYAMSYN-PWY
Synonyms: arginine degradation to spermidine; spermidine biosynthesis
Pathway class: Spermidine Biosynthesis
Part of: superpathway of polyamine biosynthesis II; L-methionine salvage cycle I (bacteria and plants)
Linked pathways: putrescine -> putrescine biosynthesis I -> putrescine biosynthesis III; S-adenosyl-L-methionine -> S-adenosyl-L-methionine biosynthesis
Evidence in the reference record: experimental

Summary (from the reference record of this pathway):
General Information: The polyamines (the most common of which are putrescine, spermidine and spermine) are a group of positively charged organic polycations that are involved in many biological processes, including binding to nucleic acids, stabilizing membranes, and stimulating several enzymes. In plants, polyamines have been involved in senescence and morphogenesis [PMID 11537482]. Their specific molecular functions in vivo are however not yet fully understood. putrescine and spermidine are found in all life forms, and spermine is found mostly in eukaryotes. spermidine is formed by the addition of a propylamine moiety to putrescine, catalyzed by an aminopropyltransferase termed spermidine synthase. The propylamine group is transferred from S-adenosyl 3-(methylthio)propylamine, which is produced by the action of the pyruvoyl-containing enzyme adenosylmethionine decarboxylase. The other product of the aminopropyltransferase reaction is S-methyl-5'-thioadenosine (MTA), which is recycled back to L-methionine.
